Pathway: Glycerophospholipid metabolism - Candidatus Hepatoplasma vulgare
KEGG pathway hvu00564
Organism: Candidatus Hepatoplasma vulgare (Prokaryotes > Bacteria > Mycoplasmatota > Hepatoplasma)
The steps and any description are KEGG's general ones. This genome's genes are matched to them by orthology.
Class: Metabolism > Lipid metabolism

Reactions
  Phosphatidate => CDP-diacylglycerol. CTP + Phosphatidate <=> Diphosphate + CDP-diacylglycerol (R01799, EC 2.7.7.41). Catalysed by phosphatidate cytidylyltransferase: HPAVJP_4830.
  sn-Glycerol 3-phosphate <=> Glycerone phosphate. sn-Glycerol 3-phosphate + NAD+ <=> Glycerone phosphate + NADH + H+ (R00842, EC 1.1.1.94). Catalysed by glycerol-3-phosphate dehydrogenase (NAD(P)+): gpsA (HPAVJP_1800).
  1-Acyl-sn-glycerol 3-phosphate => Phosphatidate. Phosphatidate + CoA <=> 1-Acyl-sn-glycerol 3-phosphate + Acyl-CoA (R02241, EC 2.3.1.51). Catalysed by 1-acyl-sn-glycerol-3-phosphate acyltransferase: plsC (HPAVJP_1460).
  sn-Glycerol 3-phosphate <=> Glycerone phosphate. sn-Glycerol 3-phosphate + NADP+ <=> Glycerone phosphate + NADPH + H+ (R00844, EC 1.1.1.94). Catalysed by glycerol-3-phosphate dehydrogenase (NAD(P)+): gpsA.
  sn-Glycerol 3-phosphate => 1-Acyl-sn-glycerol 3-phosphate. Acyl phosphate + sn-Glycerol 3-phosphate <=> 1-Acyl-sn-glycerol 3-phosphate + Orthophosphate (R12241, EC 2.3.1.275). Catalysed by acyl phosphate:glycerol-3-phosphate acyltransferase: plsY (HPAVJP_3510).
  CDP-diacylglycerol => Phosphatidylglycerophosphate. CDP-diacylglycerol + sn-Glycerol 3-phosphate <=> CMP + Phosphatidylglycerophosphate (R01801, EC 2.7.8.5). Catalysed by CDP-diacylglycerol---glycerol-3-phosphate 3-phosphatidyltransferase: pgsA (HPAVJP_1880).
  Phosphatidylglycerophosphate => Phosphatidylglycerol. Phosphatidylglycerophosphate + H2O <=> Phosphatidylglycerol + Orthophosphate (R02029, EC 3.1.3.27). Catalysed by phosphatidylglycerophosphatase: HPAVJP_2690.
  Phosphatidylglycerol => Cardiolipin. 2 Phosphatidylglycerol <=> Cardiolipin + Glycerol (R07390, EC 2.7.8.-). Catalysed by cardiolipin synthase A/B: HPAVJP_0330.
